A KEGG organism pathway
Organism: Shewanella glacialimarina (Prokaryotes > Bacteria > other Gammaproteobacteria > Shewanella)
The steps and any description are KEGG's general ones. This genome's genes are matched to them by orthology.
Only part of this genome's gene assignments is listed here.

Interactions and regulation (reference wiring, genes placed by orthology):
- Key: -> activation, -| inhibition, => induced expression, =| repressed expression, --- binding, -+- dissociation, ..> indirect effect, -/- lost interaction, ... state change.
- D-Glucose is linked to the complex of FJ709_10835 [crr] + FJ709_12085 [ptsG] (relation type not given)
- The complex of FJ709_10835 [crr] + FJ709_12085 [ptsG] is linked to D-Glucose 6-phosphate (relation type not given)
- Maltose/D-Glucose is linked to FJ709_10835 [crr] (relation type not given)
- FJ709_10835 [crr] is linked to Maltose 6'-phosphate/D-Glucose 6-phosphate (relation type not given)
- Arbutin/Salicin/Cellobiose is linked to FJ709_10835 [crr] (relation type not given)
- FJ709_10835 [crr] is linked to Arbutin 6-phosphate/Salicin 6-phosphate/6-Phospho-beta-D-glucosyl-(1,4)-D-glucose (relation type not given)
- Nitrogen is linked to ptsN (relation type not given)
- alpha,alpha-Trehalose is linked to FJ709_10835 [crr] (relation type not given)
- FJ709_10835 [crr] is linked to alpha,alpha'-Trehalose 6-phosphate (relation type not given)
- N-Acetylmuramate is linked to FJ709_10835 [crr] (relation type not given)
- FJ709_10835 [crr] is linked to N-Acetylmuramic acid 6-phosphate (relation type not given)

Genes:
- FJ709_10835: PTS glucose transporter subunit IIA [K02777; EC 2.7.1.-]
- FJ709_12085: PTS glucose transporter subunit IIBC [K02779; EC 2.7.1.199]
- ptsN (FJ709_17115): nitrogen PTS system EIIA component [K02806; EC 2.7.1.-]
- ptsP (FJ709_10830): phosphoenolpyruvate--protein phosphotransferase [K08483; EC 2.7.3.9]
- ptsP (FJ709_14400): phosphoenolpyruvate--protein phosphotransferase [K08484; EC 2.7.3.9]

Name of this pathway: Phosphotransferase system (PTS) - Shewanella glacialimarina
KEGG pathway sgla02060
Class: Environmental Information Processing > Membrane transport

The phosphoenolpyruvate (PEP)-dependent phosphotransferase system (PTS) is a major mechanism used by bacteria for uptake of carbohydrates, particularly hexoses, hexitols, and disaccharides, where the source of energy is from PEP. The PTS consists of two general components, enzyme I (EI) and histidine phosphocarrier protein (HPr), and of membrane-bound sugar specific permeases (enzymes II). Each enzyme II (EII) complex consists of one or two hydrophobic integral membrane domains (domains C and D) and two hydrophilic domains (domains A and B). EII complexes may exist as distinct proteins or as a single multidomain protein. The PTS catalyzes the uptake of carbohydrates and their conversion into their respective phosphoesters during transport. There are four successive phosphoryl transfers in the PTS. Initial autophosphorylation of EI, using PEP as a substrate, is followed by transfer of the phosphoryl group from EI to HPr. EIIA catalyzes the self-phosphoryl transfer from HPr after which the phosphoryl group is transferred to histidine or cysteine residues of EIIB. The sugar is transported through the membrane-bound EIIC and is phosphorylated by the appropriate sugar-specific EIIB.
